# Taurine and hypotaurine metabolism - Amylolactobacillus amylophilus
KEGG pathway lah00430
Organism: Amylolactobacillus amylophilus (Prokaryotes > Bacteria > Bacilli > Amylolactobacillus)
The steps and any description are KEGG's general ones. This genome's genes are matched to them by orthology.
Class: Metabolism > Metabolism of other amino acids

Phosphate acetyltransferase-acetate kinase pathway, acetyl-CoA => acetate (module M00579, complete in this genome):
1) Acetyl-CoA <=> Acetyl phosphate. Acetyl-CoA + Orthophosphate <=> CoA + Acetyl phosphate (R00230, EC 2.3.1.8). Catalysed by phosphate acetyltransferase: LA20533_06875.
2) Acetyl phosphate <=> Acetate. ATP + Acetate <=> ADP + Acetyl phosphate (R00315, EC 2.7.2.1). Catalysed by acetate kinase: LA20533_07005.

Further reactions:
* L-Alanine <=> Pyruvate. L-Alanine + NAD+ + H2O <=> Pyruvate + Ammonia + NADH + H+ (R00396, EC 1.4.1.1). Catalysed by alanine dehydrogenase: LA20533_05855.

Modules complete in this genome:
* Phosphate acetyltransferase-acetate kinase pathway, acetyl-CoA => acetate (M00579)
